Pathway: Riboflavin metabolism - Bacillus zhangzhouensis
KEGG pathway bzh00740
Organism: Bacillus zhangzhouensis (Prokaryotes > Bacteria > Bacilli > Bacillus)
The steps and any description are KEGG's general ones. This genome's genes are matched to them by orthology.
Only part of this genome's gene assignments is listed here.
Class: Metabolism > Metabolism of cofactors and vitamins

Riboflavin biosynthesis, plants and bacteria, GTP => riboflavin/FMN/FAD (module M00125, partly present):
1. GTP => 2,5-Diamino-6-(5-phospho-D-ribosylamino)pyrimidin-4(3H)-one. GTP + 4 H2O <=> Formate + 2,5-Diamino-6-(5-phospho-D-ribosylamino)pyrimidin-4(3H)-one + 2 Orthophosphate (R00425, EC 3.5.4.25). Catalysed by GTP cyclohydrolase II: NF868_03155, NF868_16255.
2. 2,5-Diamino-6-(5-phospho-D-ribosylamino)pyrimidin-4(3H)-one => 5-Amino-6-(5'-phosphoribosylamino)uracil. 2,5-Diamino-6-(5-phospho-D-ribosylamino)pyrimidin-4(3H)-one + H2O <=> 5-Amino-6-(5'-phosphoribosylamino)uracil + Ammonia (R03459, EC 3.5.4.26). Catalysed by diaminohydroxyphosphoribosylaminopyrimidine deaminase / 5-amino-6-(5-phosphoribosylamino)uracil reductase: ribD (NF868_03170), ribD (NF868_16260).
3. 5-Amino-6-(5'-phosphoribosylamino)uracil => 5-Amino-6-(5'-phospho-D-ribitylamino)uracil. 5-Amino-6-(5'-phospho-D-ribitylamino)uracil + NADP+ <=> 5-Amino-6-(5'-phosphoribosylamino)uracil + NADPH + H+ (R03458, EC 1.1.1.193). Catalysed by diaminohydroxyphosphoribosylaminopyrimidine deaminase / 5-amino-6-(5-phosphoribosylamino)uracil reductase: ribD.
4. 5-Amino-6-(5'-phospho-D-ribitylamino)uracil => 5-Amino-6-(1-D-ribitylamino)uracil. 5-Amino-6-(5'-phospho-D-ribitylamino)uracil + H2O <=> 5-Amino-6-(1-D-ribitylamino)uracil + Orthophosphate (R07280, EC 3.1.3.104). Catalysed by 5-amino-6-(5-phospho-D-ribitylamino)uracil phosphatase: NF868_01955, NF868_04950, NF868_15175.
5. New starting compound: D-Ribulose 5-phosphate => L-3,4-Dihydroxybutan-2-one 4-phosphate. Reaction R07281.
6. 5-Amino-6-(1-D-ribitylamino)uracil + L-3,4-Dihydroxybutan-2-one 4-phosphate => 6,7-Dimethyl-8-(D-ribityl)lumazine. 5-Amino-6-(1-D-ribitylamino)uracil + L-3,4-Dihydroxybutan-2-one 4-phosphate <=> 6,7-Dimethyl-8-(D-ribityl)lumazine + 2 H2O + Orthophosphate (R04457, EC 2.5.1.78). Catalysed by 6,7-dimethyl-8-ribityllumazine synthase: ribE (NF868_09335).
7. 6,7-Dimethyl-8-(D-ribityl)lumazine => Riboflavin. 2 6,7-Dimethyl-8-(D-ribityl)lumazine <=> Riboflavin + 5-Amino-6-(1-D-ribitylamino)uracil (R00066, EC 2.5.1.9). Catalysed by riboflavin synthase: ribE (NF868_09345).
8. Riboflavin => FMN. ATP + Riboflavin <=> ADP + FMN (R00549, EC 2.7.1.26). Catalysed by riboflavin kinase / FMN adenylyltransferase: ribF (NF868_07370).
9. FMN => FAD. ATP + FMN <=> Diphosphate + FAD (R00161, EC 2.7.7.2). Catalysed by riboflavin kinase / FMN adenylyltransferase: ribF.

Further reactions:
  FMN => Reduced FMN. Reduced FMN + NADP+ <=> FMN + NADPH + H+ (R05706, EC 1.5.1.38). Catalysed by FMN reductase (NADPH): nfsA (NF868_15965).
  Dimethylallyl diphosphate => Dimethylallyl phosphate. Dimethylallyl diphosphate + H2O <=> Dimethylallyl phosphate + Orthophosphate (R12896, EC 3.6.1.-). Catalysed by ADP-ribose diphosphatase: NF868_09480.
  Prenol => Dimethylallyl phosphate. Prenol + ATP <=> Dimethylallyl phosphate + ADP (R12897, EC 2.7.1.-). Catalysed by hydroxyethylthiazole kinase: thiM (NF868_16065).
